One subsystem of AGORA2 Clostridioides difficile ERR2221219, a genome-scale metabolic model of Clostridioides difficile ERR2221219, version 2.01: 6 reactions and 8 genes.

1. D-Fructose 1-Phosphate D-Glyceraldehyde-3-Phosphate-Lyase, EC 4.1.2.13
   D-Fructose 1-phosphate ⇌ Dihydroxyacetone phosphate + D-Glyceraldehyde  (cytosol)
   Genes: ERR2221219.contigs.RAST.CDS.1124

2. Mannose-1-Phosphate Guanylyltransferase (GDP), EC 2.7.7.22
   GDP + H+ + D-Mannose 1-phosphate → GDP-alpha-D-mannose(2-) + phosphate  (cytosol)
   Genes: ERR2221219.contigs.RAST.CDS.336

3. Phosphomannomutase, EC 5.4.2.8
   D-Mannose 1-phosphate ⇌ D-Mannose 6-phosphate  (cytosol)
   Genes: ERR2221219.contigs.RAST.CDS.1947 or ERR2221219.contigs.RAST.CDS.335

4. Mannose-6-Phosphate Isomerase, EC 5.3.1.8
   D-Mannose 6-phosphate ⇌ D-Fructose 6-phosphate  (cytosol)
   Genes: ERR2221219.contigs.RAST.CDS.1932 or ERR2221219.contigs.RAST.CDS.602

5. D-Sorbitol Dehydrogenase (D-Fructose Producing), EC 1.1.1.14, 1.1.1.15
   NAD+ + D-glucitol → D-Fructose + H+ + NADH  (cytosol)
   Genes: ERR2221219.contigs.RAST.CDS.2392

6. Hexokinase (D-Fructose:ATP), EC 2.7.1.1, 2.7.1.4
   ATP + D-Fructose → ADP + D-Fructose 6-phosphate + H+  (cytosol)
   Genes: ERR2221219.contigs.RAST.CDS.2394

Subsystem: Fructose and mannose metabolism